Pathway: Phenylalanine metabolism - Hydrogenovibrio thermophilus
KEGG pathway htr00360
Organism: Hydrogenovibrio thermophilus (Prokaryotes > Bacteria > other Gammaproteobacteria > Hydrogenovibrio)
Genes are placed on KEGG's reference pathway by orthology. The organism may not use every step.
Class: Metabolism > Amino acid metabolism

Reactions
  Phenylpyruvate <=> L-Phenylalanine. L-Phenylalanine + 2-Oxoglutarate <=> Phenylpyruvate + L-Glutamate (R00694, EC 2.6.1.1, 2.6.1.9). Catalysed by aspartate aminotransferase: EPV75_09410; histidinol-phosphate aminotransferase: EPV75_03605, EPV75_06575.
  D-Phenylalanine <=> Phenylpyruvate. D-Phenylalanine + 2-Oxoglutarate <=> Phenylpyruvate + D-Glutamate (R01582, EC 2.6.1.21). Catalysed by D-alanine transaminase: EPV75_08750.
  2-Phenylacetamide => Phenylacetic acid. 2-Phenylacetamide + H2O <=> Phenylacetic acid + Ammonia (R02540, EC 3.5.1.4). Catalysed by amidase: EPV75_09945.
